Glycerophospholipid metabolism in Marinisporobacter balticus

Class: Membrane lipid metabolism. Proteins placed by automatic annotation (unreviewed entries).

Member: glycerol-3-phosphate dehydrogenase [NAD(P)(+)] (EC 1.1.1.94). Genes: EV214_1551 (A0A4R2KMT1)
  sn-glycerol 3-phosphate + NADP(+) = dihydroxyacetone phosphate + NADPH + H(+) [RHEA:11096]
